Organism: Solanum lycopersicum
Source: MapMan bin assignment (MapMan store resource 539)

Genes assigned to this bin (2):
- LOC101254008 (aconitate hydratase, cytoplasmic)
- LOC101248455 (aconitate hydratase, cytoplasmic)

MapMan bin: Cellular respiration > tricarboxylic acid cycle > aconitase (ACO)
Identifier: 2.3.2
Parent bin: Cellular respiration > tricarboxylic acid cycle
